Protoheme biosynthesis in Pseudonocardia asaccharolytica DSM 44247 = NBRC 16224

Class: Porphyrin-containing compound metabolism. Proteins placed by automatic annotation (unreviewed entries).

Member: coproporphyrinogen III oxidase (coproporphyrin-forming) (EC 1.3.3.15). Genes: hemY (PA7_14380, A0A511CYH5)
  coproporphyrinogen III + 3 O2 = coproporphyrin III + 3 H2O2 [RHEA:43436]
Member: coproporphyrin ferrochelatase (EC 4.99.1.9). Genes: hemH (PA7_05250, A0A511D1C5)
  Fe-coproporphyrin III + 2 H(+) = coproporphyrin III + Fe(2+) [RHEA:49572]
